Fatty acid biosynthesis in Genlisea aurea

Class: Lipid metabolism. Proteins placed by automatic annotation (unreviewed entries).

Member: beta-ketoacyl-[acyl-carrier-protein] synthase III (EC 2.3.1.180). Genes: M569_01757 (S8D6F7)
  malonyl-[ACP] + acetyl-CoA + H(+) = 3-oxobutanoyl-[ACP] + CO2 + CoA [RHEA:12080]
Member: 3-oxoacyl-[acyl-carrier-protein] reductase (EC 1.1.1.100). Genes: M569_15273 (S8DJ65)
  a (3R)-hydroxyacyl-[ACP] + NADP(+) = a 3-oxoacyl-[ACP] + NADPH + H(+) [RHEA:17397]
Member: very-long-chain 3-oxoacyl-CoA synthase (EC 2.3.1.199). Genes: M569_17681 (S8BR85), M569_14036 (S8C1X0), M569_13682 (S8C9S3), M569_11032 (S8CA87), M569_10932 (S8CH53), M569_13435 (S8DF44), M569_13036 (S8DG24), M569_11539 (S8DK29), M569_12961 (S8DQ21), M569_11072 (S8DUY1), M569_09577 (S8DYS7)
  a very-long-chain acyl-CoA + malonyl-CoA + H(+) = a very-long-chain 3-oxoacyl-CoA + CO2 + CoA [RHEA:32727]
Member: very-long-chain (3R)-3-hydroxyacyl-CoA dehydratase (EC 4.2.1.134). Genes: M569_00608 (S8D343), M569_02817 (S8EH01)
  a very-long-chain (3R)-3-hydroxyacyl-CoA = a very-long-chain (2E)-enoyl-CoA + H2O [RHEA:45812]
Other members. Genes: M569_10835 (S8CHB3)
